A KEGG organism pathway
Organism: Actinomadura madurae (Prokaryotes > Bacteria > Actinomycetota > Actinomadura)
Genes are placed on KEGG's reference pathway by orthology. The organism may not use every step.

[Reactions]
- Demethylphosphinothricin => N-Acetyldemethylphosphinothricin. Demethylphosphinothricin + Acetyl-CoA <=> N-Acetyldemethylphosphinothricin + CoA (R08871, EC 2.3.1.183). Catalysed by phosphinothricin acetyltransferase: LUW76_15330.
- L-Phosphinothricin => N-Acetylphosphinothricin. Acetyl-CoA + L-Phosphinothricin <=> CoA + N-Acetylphosphinothricin (R08938, EC 2.3.1.183). Catalysed by phosphinothricin acetyltransferase: LUW76_15330.

The pathway described above: Phosphonate and phosphinate metabolism - Actinomadura madurae
KEGG pathway amaz00440
Class: Metabolism > Metabolism of other amino acids
